A KEGG organism pathway
Organism: Thermococcus barophilus (Prokaryotes > Archaea > Methanobacteriota > Thermococcus)
Genes are placed on KEGG's reference pathway by orthology. The organism may not use every step.
Only part of this genome's gene assignments is listed here.

[Reactions]
- L-Methionine => S-Adenosyl-L-methionine. Orthophosphate + Diphosphate + S-Adenosyl-L-methionine <=> ATP + L-Methionine + H2O (R00177, EC 2.5.1.6). Catalysed by S-adenosylmethionine synthetase: TERMP_00570.
- cis-beta-D-Glucosyl-2-hydroxycinnamate => cis-2-Hydroxycinnamate. cis-beta-D-Glucosyl-2-hydroxycinnamate + H2O <=> cis-2-Hydroxycinnamate + D-Glucose (R04998, EC 3.2.1.21). Catalysed by beta-glucosidase: TERMP_00966.
- 3-Dehydroshikimate => 3,5-Dehydroshikimate. 3-Dehydroshikimate + NADP+ <=> 3,5-Dehydroshikimate + NADPH + H+ (R12885, EC 1.1.1.25). Catalysed by shikimate dehydrogenase: TERMP_00423.

Name of this pathway: Biosynthesis of various plant secondary metabolites - Thermococcus barophilus
KEGG pathway tba00999
Class: Metabolism > Biosynthesis of other secondary metabolites
